Porphyrin metabolism - Puccinia triticina (wheat leaf rust)
KEGG pathway ptrc00860
Organism: Puccinia triticina (wheat leaf rust) (Eukaryotes > Fungi > Basidiomycetes > Pucciniomycetes)
Genes are placed on KEGG's reference pathway by orthology. The organism may not use every step.
Class: Metabolism > Metabolism of cofactors and vitamins

Heme biosynthesis, plants and bacteria, glutamate => heme (module M00121, partly present)
Step 1: L-Glutamate => L-Glutamyl-tRNA(Glu). tRNA(Glu) + L-Glutamate + ATP <=> L-Glutamyl-tRNA(Glu) + Diphosphate + AMP (R05578, EC 6.1.1.17). Catalysed by glutamyl-tRNA synthetase: PtA15_16A340, PtA15_16A346, PtA15_7A816.
Step 2: L-Glutamyl-tRNA(Glu) => (S)-4-Amino-5-oxopentanoate. Reaction R04109. No gene is listed for this step.
Step 3: (S)-4-Amino-5-oxopentanoate => 5-Aminolevulinate. Reaction R02272. No gene is listed for this step.
Step 4: 5-Aminolevulinate => Porphobilinogen. 2 5-Aminolevulinate <=> Porphobilinogen + 2 H2O (R00036, EC 4.2.1.24). Catalysed by porphobilinogen synthase: PtA15_10A608, PtA15_17A340.
Step 5: Porphobilinogen => Hydroxymethylbilane. 4 Porphobilinogen + H2O <=> Hydroxymethylbilane + 4 Ammonia (R00084, EC 2.5.1.61). Catalysed by hydroxymethylbilane synthase: PtA15_7A575.
Step 6: Hydroxymethylbilane => Uroporphyrinogen III. Reaction R03165. No gene is listed for this step.
Step 7: Uroporphyrinogen III => Coproporphyrinogen III. Uroporphyrinogen III <=> Coproporphyrinogen III + 4 CO2 (R03197, EC 4.1.1.37). Catalysed by uroporphyrinogen decarboxylase: PtA15_15A268, PtA15_7A308.
Step 8: Coproporphyrinogen III => Protoporphyrinogen IX. Coproporphyrinogen III + Oxygen <=> Protoporphyrinogen IX + 2 CO2 + 2 H2O (R03220, EC 1.3.3.3). Catalysed by coproporphyrinogen III oxidase: PtA15_8A405.
Step 9: Protoporphyrinogen IX => Protoporphyrin. Protoporphyrinogen IX + 3 Oxygen <=> Protoporphyrin + 3 Hydrogen peroxide (R03222, EC 1.3.3.4). Catalysed by protoporphyrinogen/coproporphyrinogen III oxidase: PtA15_16A132.
Step 10: Protoporphyrin => Heme. Protoporphyrin + Fe2+ <=> Heme + 2 H+ (R00310, EC 4.98.1.1). Catalysed by protoporphyrin/coproporphyrin ferrochelatase: PtA15_15A328.

Heme biosynthesis, bacteria, glutamyl-tRNA => coproporphyrin III => heme (module M00926, partly present)
Step 1: L-Glutamyl-tRNA(Glu) => (S)-4-Amino-5-oxopentanoate. Reaction R04109. No gene is listed for this step.
Step 2: (S)-4-Amino-5-oxopentanoate => 5-Aminolevulinate. Reaction R02272. No gene is listed for this step.
Step 3: 5-Aminolevulinate => Porphobilinogen. Reaction R00036 (PtA15_10A608, PtA15_17A340), as in step 4 of module M00121.
Step 4: Porphobilinogen => Hydroxymethylbilane. Reaction R00084 (PtA15_7A575), as in step 5 of module M00121.
Step 5: Hydroxymethylbilane => Uroporphyrinogen III. Reaction R03165. No gene is listed for this step.
Step 6: Uroporphyrinogen III => Coproporphyrinogen III. Reaction R03197 (PtA15_15A268, PtA15_7A308), as in step 7 of module M00121.
Step 7: Coproporphyrinogen III => Coproporphyrin III. Coproporphyrinogen III + 3 Oxygen <=> Coproporphyrin III + 3 Hydrogen peroxide (R04178, EC 1.3.3.15). Catalysed by protoporphyrinogen/coproporphyrinogen III oxidase: PtA15_16A132.
Step 8: Coproporphyrin III => Fe-coproporphyrin III. Fe-coproporphyrin III + 2 H+ <=> Coproporphyrin III + Fe2+ (R11329, EC 4.99.1.9). Catalysed by protoporphyrin/coproporphyrin ferrochelatase: PtA15_15A328.
Step 9: Fe-coproporphyrin III => Heme. Reaction R11522. No gene is listed for this step.

Further reactions
Glycine => 5-Aminolevulinate. Succinyl-CoA + Glycine <=> 5-Aminolevulinate + CoA + CO2 (R00830, EC 2.3.1.37). Catalysed by 5-aminolevulinate synthase: PtA15_4A543.
Uroporphyrinogen I => Coproporphyrinogen I. Uroporphyrinogen I <=> Coproporphyrinogen I + 4 CO2 (R04972, EC 4.1.1.37). Catalysed by uroporphyrinogen decarboxylase: PtA15_15A268, PtA15_7A308.
Heme => Cytochrome c. Cytochrome c <=> Apocytochrome c + Heme (R02480, EC 4.4.1.17). Catalysed by cytochrome c heme-lyase: PtA15_16A279, PtA15_1A105.
Heme => Heme O. Heme + H2O + trans,trans-Farnesyl diphosphate <=> Heme O + Diphosphate (R07411, EC 2.5.1.141). Catalysed by heme o synthase: PtA15_10A432.
Heme O => Heme A. Heme O + H2O + 2 Acceptor <=> Heme A + 2 Reduced acceptor (R07412, EC 1.17.99.9). Catalysed by heme a synthase: PtA15_10A442.
